Organism: Crypturellus soui. Proteins placed by automatic annotation (unreviewed entries).

Member: 7-dehydrocholesterol reductase (EC 1.3.1.21). Genes: Dhcr7 (CRYSOU_R14397, A0A7K4JX90)
  cholesterol + NADP(+) = 7-dehydrocholesterol + NADPH + H(+) [RHEA:23984]
  7-dehydrodesmosterol + NADPH + H(+) = desmosterol + NADP(+) [RHEA:46740]
Member: Delta(14)-sterol reductase (EC 1.3.1.70). Genes: Lbr (CRYSOU_R11131, A0A7K4K8S6)
  4,4-dimethyl-8,14-cholestadien-3beta-ol + NADPH + H(+) = 4,4-dimethyl-5alpha-cholest-8-en-3beta-ol + NADP(+) [RHEA:46812]
  4,4-dimethyl-5alpha-cholesta-8,24-dien-3beta-ol + NADP(+) = 4,4-dimethyl-5alpha-cholesta-8,14,24-trien-3beta-ol + NADPH + H(+) [RHEA:18561]
  5alpha-cholest-8,14-dien-3beta-ol + NADPH + H(+) = 5alpha-cholest-8-en-3beta-ol + NADP(+) [RHEA:46456]

Pathway: cholesterol biosynthesis (steroid biosynthesis) in Crypturellus soui.
